Myo-inositol degradation into D-glucuronate in Armillaria solidipes

Class: Polyol metabolism. Proteins placed by automatic annotation (unreviewed entries).

Sub-pathway: D-glucuronate from myo-inositol
Step 1 of 1: inositol oxygenase (EC 1.13.99.1). Genes: ARMSODRAFT_964961 (A0A2H3ARJ3), ARMSODRAFT_895279 (A0A2H3B9L6)
  myo-inositol + O2 = D-glucuronate + H2O + H(+) [RHEA:23696]
